Organism: Cognaticolwellia beringensis. Proteins placed by automatic annotation (unreviewed entries).

Sub-pathway: xanthine from guanine
Step 1 of 1: guanine deaminase (EC 3.5.4.3). Genes: guaD (B5D82_18830, A0A222GCP1)
  guanine + H2O + H(+) = xanthine + NH4(+) [RHEA:14665]

Pathway: guanine degradation (purine metabolism) in Cognaticolwellia beringensis.
